Phosphatidylinositol phosphate biosynthesis in Microlunatus parietis

Class: Phospholipid metabolism. Proteins placed by automatic annotation (unreviewed entries).

Member. Genes: BKA15_000092 (A0A7Y9I1Z2)
  a CDP-1,2-diacyl-sn-glycerol + 1D-myo-inositol 3-phosphate = a 1,2-diacyl-sn-glycero-3-phospho-(1D-myo-inositol-3-phosphate) + CMP + H(+) [RHEA:60504]
  1,2-di-(9Z-octadecenoyl)-sn-glycero-3-cytidine-5'-diphosphate + 1D-myo-inositol 3-phosphate = 1,2-di-(9Z-octadecenoyl)-sn-glycero-3-phospho-(1D-myo-inositol-3-phosphate) + CMP + H(+) [RHEA:61216]
